Organism: Photorhabdus australis subsp. thailandensis. Proteins placed by automatic annotation (unreviewed entries).

Sub-pathway: D-alanine from L-alanine
Step 1 of 1: alanine racemase (EC 5.1.1.1). Genes: dadX (Ppb6_01845, A0A1C0U4U4), alr (Ppb6_01347, A0A1C0U694)
  L-alanine = D-alanine [RHEA:20249]

Pathway: D-alanine biosynthesis (amino-acid biosynthesis) in Photorhabdus australis subsp. thailandensis.
